# Vesicle trafficking > endocytic trafficking > Retromer-mediated protein recycling > BLOC-1 regulatory complex > component BLOS1

Organism: Schrenkiella parvula
Source: MapMan bin assignment (PLAZA 5.0)

Genes assigned to this bin (1):
- Sp4g12890

Identifier: 22.4.2.4.1
Parent bin: Vesicle trafficking > endocytic trafficking > Retromer-mediated protein recycling > BLOC-1 regulatory complex
